Organism: Lysobacter enzymogenes. Proteins placed by automatic annotation (unreviewed entries).

Sub-pathway: glycine from L-serine
Step 1 of 1: glycine hydroxymethyltransferase (EC 2.1.2.1). Genes: glyA (GLE_4161, A0A0S2DML7)
  (6R)-5,10-methylene-5,6,7,8-tetrahydrofolate + glycine + H2O = (6S)-5,6,7,8-tetrahydrofolate + L-serine [RHEA:15481]

Pathway: glycine biosynthesis (amino-acid biosynthesis) in Lysobacter enzymogenes.
